Organism: Rattus norvegicus (translated from human by orthology)

Regulation collected from pathway and interaction resources:
- Signalling regulators without a cited paper, each activates [this gene product]: Rcc1 [Wang]
- A0A0G2JSI8 regulates transcription of [this gene product] [HTRIdb; PMID 20610535]
- Egr1 regulates transcription of [this gene product] [ENCODE-proximal, JASPAR, PAZAR, DoRothEA confidence C; PMID 20690147]
- Binding partners, no direction known: Becn1 [SPIKE; PMID 20562859]; Nup205 [HINT, Wang; PMID 26496610, 35679397]; Nup43 [HINT, Wang; PMID 26391640, 26416747, 26496610, 33961781, 34646014, 35679397]; Nup85 [HINT, IntAct, Wang; PMID 26391640, 26416747, 26496610, 34646014, 35679397]; Sec13 [HINT, IntAct, Lit-BM-17; PMID 26496610, 27194810, 33961781, 35271311, 26186194]

Target: Seh1l
Identifier: A0A8I6GIZ4